Lyases: phosphorus-oxygen lyases (EC 4.6) in the metabolic network rhea_BUCAI of Buchnera aphidicola subsp. Acyrthosiphon pisum (strain APS) (Acyrthosiphon pisum symbiotic bacterium)

- 2-C-methyl-D-erythritol 2,4-cyclodiphosphate synthase: CMP + 2-C-methyl-D-erythritol 2,4-cyclic diphosphate <=> 4-CDP-2-C-methyl-D-erythritol 2-phosphate [generic compartment 1]. Genes: BU419. EC 4.6.1.12
